Organism: Utricularia gibba
Source: MapMan bin assignment (PLAZA 5.0)

Genes assigned to this bin (3):
- unitig_46.g18612
- unitig_37.g12327
- unitig_32.g11183

MapMan bin: Solute transport > primary active transport > V-type ATPase complex > peripheral V1 subcomplex > subunit G
Identifier: 24.1.1.2.7
Parent bin: Solute transport > primary active transport > V-type ATPase complex > peripheral V1 subcomplex
